Dopamine biosynthesis in Hermetia illucens

Class: Catecholamine biosynthesis. Proteins placed by automatic annotation (unreviewed entries).

Other members. Genes: HERILL_LOCUS6184 (A0A7R8ULV2)
